Organism: Cucumis sativus
Source: MapMan bin assignment (MapMan store resource 536)

Genes assigned to this bin (6):
csav3_2g016050, csav3_2g030130, csav3_3g035510, csav3_3g036630, csav3_6g048470, csav3_3g004200

MapMan bin: Protein homeostasis > ubiquitin-proteasome system > ubiquitin-fold protein conjugation > ubiquitin conjugation (ubiquitylation) > ubiquitin-ligase E3 activities > HECT-type E3 ligase activities > monomeric E3 ubiquitin ligase (HECT)
Identifier: 19.2.2.1.4.1.1
Parent bin: Protein homeostasis > ubiquitin-proteasome system > ubiquitin-fold protein conjugation > ubiquitin conjugation (ubiquitylation) > ubiquitin-ligase E3 activities > HECT-type E3 ligase activities
